Riboflavin biosynthesis in Vibrio thalassae

Class: Cofactor biosynthesis. Proteins placed by automatic annotation (unreviewed entries).

Sub-pathway: 2-hydroxy-3-oxobutyl phosphate from D-ribulose 5-phosphate
Step 1 of 1: 3,4-dihydroxy-2-butanone-4-phosphate synthase (EC 4.1.99.12). Genes: ribB (VTH8203_01662, A0A240EHM3), ribBA_1 (VTH8203_04175, A0A240ER20), ribBA_2 (VTH8203_04716, A0A240ERC0)
  D-ribulose 5-phosphate = (2S)-2-hydroxy-3-oxobutyl phosphate + formate + H(+) [RHEA:18457]

Sub-pathway: 5-amino-6-(D-ribitylamino)uracil from GTP
Step 1 of 4: GTP cyclohydrolase II (EC 3.5.4.25). Genes: ribA (VTH8203_02884, A0A240EL64)
  GTP + 4 H2O = 2,5-diamino-6-hydroxy-4-(5-phosphoribosylamino)-pyrimidine + formate + 2 phosphate + 3 H(+) [RHEA:23704]
Step 2 of 4: diaminohydroxyphosphoribosylaminopyrimidine deaminase (EC 3.5.4.26); 5-amino-6-(5-phosphoribosylamino)uracil reductase (EC 1.1.1.193). Genes: ribD (VTH8203_04173, A0A240EQF6)
  2,5-diamino-6-hydroxy-4-(5-phosphoribosylamino)-pyrimidine + H2O + H(+) = 5-amino-6-(5-phospho-D-ribosylamino)uracil + NH4(+) [RHEA:21868]
  5-amino-6-(5-phospho-D-ribitylamino)uracil + NADP(+) = 5-amino-6-(5-phospho-D-ribosylamino)uracil + NADPH + H(+) [RHEA:17845]

Sub-pathway: riboflavin from 2-hydroxy-3-oxobutyl phosphate and 5-amino-6-(D-ribitylamino)uracil
Step 1 of 2: 6,7-dimethyl-8-ribityllumazine synthase (EC 2.5.1.78). Genes: ribE_2 (VTH8203_04176, A0A240EPG5)
  (2S)-2-hydroxy-3-oxobutyl phosphate + 5-amino-6-(D-ribitylamino)uracil = 6,7-dimethyl-8-(1-D-ribityl)lumazine + phosphate + 2 H2O + H(+) [RHEA:26152]
